Organism: Vibrio renipiscarius. Proteins placed by automatic annotation (unreviewed entries).

Sub-pathway: AMP from ADP
Step 1 of 1: adenylate kinase (EC 2.7.4.3). Genes: adk (OJ16_03900, A0A0C2NRZ1)
  AMP + ATP = 2 ADP [RHEA:12973]

Sub-pathway: AMP from adenine
Step 1 of 1: adenine phosphoribosyltransferase (EC 2.4.2.7). Genes: apt (OJ16_13560, A0A0C2NCA9)
  AMP + diphosphate = 5-phospho-alpha-D-ribose 1-diphosphate + adenine [RHEA:16609]

Pathway: AMP biosynthesis via salvage pathway (purine metabolism) in Vibrio renipiscarius.
